ADP-L-glycero-beta-D-manno-heptose biosynthesis in Terriglobus roseus

Class: Nucleotide-sugar biosynthesis. Proteins placed by automatic annotation (unreviewed entries).

Sub-pathway: ADP-L-glycero-beta-D-manno-heptose from D-glycero-beta-D-manno-heptose 7-phosphate
Step 3 of 4: D-glycero-beta-D-manno-heptose 1-phosphate adenylyltransferase (EC 2.7.7.70); D-glycero-beta-D-manno-heptose-7-phosphate kinase (EC 2.7.1.167). Genes: hldE (SAMN05444167_1897, A0A1G7JPD1)
  D-glycero-beta-D-manno-heptose 1-phosphate + ATP + H(+) = ADP-D-glycero-beta-D-manno-heptose + diphosphate [RHEA:27465]
  D-glycero-beta-D-manno-heptose 7-phosphate + ATP = D-glycero-beta-D-manno-heptose 1,7-bisphosphate + ADP + H(+) [RHEA:27473]
Step 4 of 4: ADP-glyceromanno-heptose 6-epimerase (EC 5.1.3.20). Genes: hldD (SAMN05444167_1925, A0A1G7JRR6)
  ADP-D-glycero-beta-D-manno-heptose = ADP-L-glycero-beta-D-manno-heptose [RHEA:17577]
